(R)-pantothenate biosynthesis in Thiocapsa marina 5811

Class: Cofactor biosynthesis. Proteins placed by automatic annotation (unreviewed entries).

Sub-pathway: (R)-pantoate from 3-methyl-2-oxobutanoate
Step 1 of 2: 3-methyl-2-oxobutanoate hydroxymethyltransferase (EC 2.1.2.11). Genes: panB (ThimaDRAFT_2182, F9UAL2)
  (6R)-5,10-methylene-5,6,7,8-tetrahydrofolate + 3-methyl-2-oxobutanoate + H2O = 2-dehydropantoate + (6S)-5,6,7,8-tetrahydrofolate [RHEA:11824]

Sub-pathway: beta-alanine from L-aspartate
Step 1 of 1: aspartate 1-decarboxylase (EC 4.1.1.11). Genes: panD (ThimaDRAFT_2180, F9UAL0)
  L-aspartate + H(+) = beta-alanine + CO2 [RHEA:19497]

Sub-pathway: (R)-pantothenate from (R)-pantoate and beta-alanine
Step 1 of 1: pantoate--beta-alanine ligase (AMP-forming) (EC 6.3.2.1). Genes: panC (ThimaDRAFT_2181, F9UAL1)
  (R)-pantoate + beta-alanine + ATP = (R)-pantothenate + AMP + diphosphate + H(+) [RHEA:10912]
